A KEGG organism pathway
Organism: Candidatus Viadribacter manganicus (Prokaryotes > Bacteria > Alphaproteobacteria > Viadribacter)
Projected from a reference pathway through KEGG orthologs, so not all of it need apply to this organism.

## Reactions
  UDP-N-acetyl-alpha-D-glucosamine => UDP-N-acetyl-3-(1-carboxyvinyl)-D-glucosamine. Phosphoenolpyruvate + UDP-N-acetyl-alpha-D-glucosamine <=> UDP-N-acetyl-3-(1-carboxyvinyl)-D-glucosamine + Orthophosphate (R00660, EC 2.5.1.7). Catalysed by UDP-N-acetylglucosamine 1-carboxyvinyltransferase: ATE48_18190.
  UDP-N-acetyl-3-(1-carboxyvinyl)-D-glucosamine => UDP-N-acetylmuramate. UDP-N-acetylmuramate + NAD+ <=> UDP-N-acetyl-3-(1-carboxyvinyl)-D-glucosamine + NADH + H+ (R03191, EC 1.3.1.98). Catalysed by UDP-N-acetylmuramate dehydrogenase: ATE48_15450.
  UDP-N-acetylmuramate => UDP-N-acetylmuramoyl-L-alanine. ATP + UDP-N-acetylmuramate + L-Alanine <=> ADP + Orthophosphate + UDP-N-acetylmuramoyl-L-alanine (R03193, EC 6.3.2.8). Catalysed by UDP-N-acetylmuramate--alanine ligase: ATE48_00440, murC (ATE48_15420).
  UDP-N-acetylmuramoyl-L-alanine => UDP-N-acetylmuramoyl-L-alanyl-D-glutamate. ATP + UDP-N-acetylmuramoyl-L-alanine + D-Glutamate <=> ADP + Orthophosphate + UDP-N-acetylmuramoyl-L-alanyl-D-glutamate (R02783, EC 6.3.2.9). Catalysed by UDP-N-acetylmuramoylalanine--D-glutamate ligase: murD (ATE48_15385).
  UDP-N-acetylmuramoyl-L-alanyl-gamma-D-glutamyl-L-lysine + D-Alanyl-D-alanine => UDPMurNAc(oyl-L-Ala-D-gamma-Glu-L-Lys-D-Ala-D-Ala). ATP + UDP-N-acetylmuramoyl-L-alanyl-gamma-D-glutamyl-L-lysine + D-Alanyl-D-alanine <=> ADP + Orthophosphate + UDPMurNAc(oyl-L-Ala-D-gamma-Glu-L-Lys-D-Ala-D-Ala) (R04573, EC 6.3.2.10). Catalysed by UDP-N-acetylmuramoyl-tripeptide--D-alanyl-D-alanine ligase: ATE48_15375.
  UDPMurNAc(oyl-L-Ala-D-gamma-Glu-L-Lys-D-Ala-D-Ala) + di-trans,poly-cis-Undecaprenyl phosphate => MurAc(oyl-L-Ala-D-gamma-Glu-L-Lys-D-Ala-D-Ala)-diphospho-undecaprenol. UDPMurNAc(oyl-L-Ala-D-gamma-Glu-L-Lys-D-Ala-D-Ala) + di-trans,poly-cis-Undecaprenyl phosphate <=> UMP + MurAc(oyl-L-Ala-D-gamma-Glu-L-Lys-D-Ala-D-Ala)-diphospho-undecaprenol (R05629, EC 2.7.8.13). Catalysed by phospho-N-acetylmuramoyl-pentapeptide-transferase: mraY (ATE48_15380).
  MurAc(oyl-L-Ala-D-gamma-Glu-L-Lys-D-Ala-D-Ala)-diphospho-undecaprenol => Undecaprenyl-diphospho-N-acetylmuramoyl-(N-acetylglucosamine)-L-alanyl-gamma-D-glutamyl-L-lysyl-D-alanyl-D-alanine. MurAc(oyl-L-Ala-D-gamma-Glu-L-Lys-D-Ala-D-Ala)-diphospho-undecaprenol + UDP-N-acetyl-alpha-D-glucosamine <=> Undecaprenyl-diphospho-N-acetylmuramoyl-(N-acetylglucosamine)-L-alanyl-gamma-D-glutamyl-L-lysyl-D-alanyl-D-alanine + UDP (R05662, EC 2.4.1.227). Catalysed by UDP-N-acetylglucosamine--N-acetylmuramyl-(pentapeptide) pyrophosphoryl-undecaprenol N-acetylglucosamine transferase: ATE48_15395.
  UDP-N-acetylmuramoyl-L-alanyl-D-glutamate => UDP-N-acetylmuramoyl-L-alanyl-gamma-D-glutamyl-meso-2,6-diaminopimelate. ATP + UDP-N-acetylmuramoyl-L-alanyl-D-glutamate + meso-2,6-Diaminoheptanedioate <=> ADP + Orthophosphate + UDP-N-acetylmuramoyl-L-alanyl-gamma-D-glutamyl-meso-2,6-diaminopimelate (R02788, EC 6.3.2.13). Catalysed by UDP-N-acetylmuramoyl-L-alanyl-D-glutamate--2,6-diaminopimelate ligase: ATE48_15370.
  UDP-N-acetylmuramoyl-L-alanyl-gamma-D-glutamyl-meso-2,6-diaminopimelate + D-Alanyl-D-alanine => UDP-N-acetylmuramoyl-L-alanyl-D-glutamyl-6-carboxy-L-lysyl-D-alanyl-D-alanine. ATP + UDP-N-acetylmuramoyl-L-alanyl-gamma-D-glutamyl-meso-2,6-diaminopimelate + D-Alanyl-D-alanine <=> ADP + Orthophosphate + UDP-N-acetylmuramoyl-L-alanyl-D-glutamyl-6-carboxy-L-lysyl-D-alanyl-D-alanine (R04617, EC 6.3.2.10). Catalysed by UDP-N-acetylmuramoyl-tripeptide--D-alanyl-D-alanine ligase: ATE48_15375.
  UDP-N-acetylmuramoyl-L-alanyl-D-glutamyl-6-carboxy-L-lysyl-D-alanyl-D-alanine + di-trans,poly-cis-Undecaprenyl phosphate => Undecaprenyl-diphospho-N-acetylmuramoyl-L-alanyl-D-glutamyl-meso-2,6-diaminopimeloyl-D-alanyl-D-alanine. UDP-N-acetylmuramoyl-L-alanyl-D-glutamyl-6-carboxy-L-lysyl-D-alanyl-D-alanine + di-trans,poly-cis-Undecaprenyl phosphate <=> UMP + Undecaprenyl-diphospho-N-acetylmuramoyl-L-alanyl-D-glutamyl-meso-2,6-diaminopimeloyl-D-alanyl-D-alanine (R05630, EC 2.7.8.13). Catalysed by phospho-N-acetylmuramoyl-pentapeptide-transferase: mraY.
  Undecaprenyl-diphospho-N-acetylmuramoyl-L-alanyl-D-glutamyl-meso-2,6-diaminopimeloyl-D-alanyl-D-alanine => Undecaprenyl-diphospho-N-acetylmuramoyl-(N-acetylglucosamine)-L-alanyl-D-glutamyl-meso-2,6-diaminopimeloyl-D-alanyl-D-alanine. Undecaprenyl-diphospho-N-acetylmuramoyl-L-alanyl-D-glutamyl-meso-2,6-diaminopimeloyl-D-alanyl-D-alanine + UDP-N-acetyl-alpha-D-glucosamine <=> Undecaprenyl-diphospho-N-acetylmuramoyl-(N-acetylglucosamine)-L-alanyl-D-glutamyl-meso-2,6-diaminopimeloyl-D-alanyl-D-alanine + UDP (R05032, EC 2.4.1.227). Catalysed by UDP-N-acetylglucosamine--N-acetylmuramyl-(pentapeptide) pyrophosphoryl-undecaprenol N-acetylglucosamine transferase: ATE48_15395.
  UDP-N-acetyl-3-(1-carboxyvinyl)-D-glucosamine => UDP-N-acetylmuramate. UDP-N-acetylmuramate + NADP+ <=> UDP-N-acetyl-3-(1-carboxyvinyl)-D-glucosamine + NADPH + H+ (R03192, EC 1.3.1.98). Catalysed by UDP-N-acetylmuramate dehydrogenase: ATE48_15450.
  D-Alanine <=> D-Alanyl-D-alanine. ATP + 2 D-Alanine <=> ADP + Orthophosphate + D-Alanyl-D-alanine (R01150, EC 6.3.2.4). Catalysed by D-alanine-D-alanine ligase: ATE48_15480.
  trans,trans-Farnesyl diphosphate => di-trans,poly-cis-Undecaprenyl diphosphate. trans,trans-Farnesyl diphosphate + 8 Isopentenyl diphosphate <=> di-trans,poly-cis-Undecaprenyl diphosphate + 8 Diphosphate (R06447, EC 2.5.1.31). Catalysed by undecaprenyl diphosphate synthase: ATE48_00755.
  di-trans,poly-cis-Undecaprenyl diphosphate => di-trans,poly-cis-Undecaprenyl phosphate. di-trans,poly-cis-Undecaprenyl diphosphate + H2O <=> di-trans,poly-cis-Undecaprenyl phosphate + Orthophosphate (R05627, EC 3.6.1.27). Catalysed by undecaprenyl-diphosphatase: ATE48_06260; undecaprenyl-diphosphatase: ATE48_11595.

## Other genes on the map
  ATE48_06235: monofunctional biosynthetic peptidoglycan transglycosylase [K03814; EC 2.4.99.28]
  ATE48_01575: hypothetical protein [K05366; EC 2.4.99.28, 3.4.16.4]
  ATE48_01685: hypothetical protein [K05366; EC 2.4.99.28, 3.4.16.4]
  ATE48_02645: hypothetical protein [K05366; EC 2.4.99.28, 3.4.16.4]
  ATE48_06005: hypothetical protein [K05367; EC 2.4.99.28]
  ATE48_15870: hypothetical protein [K05515; EC 3.4.16.4]
  ATE48_15365: hypothetical protein [K03587; EC 3.4.16.4]
  ATE48_00395: hypothetical protein [K07258; EC 3.4.16.4]

This pathway is Peptidoglycan biosynthesis - Candidatus Viadribacter manganicus.
KEGG pathway cbot00550
Class: Metabolism > Glycan biosynthesis and metabolism
